Peptidoglycan biosynthesis in Antarctobacter albus

Class: Cell wall biogenesis. Proteins placed by automatic annotation (unreviewed entries).

Member: D-alanine--D-alanine ligase (EC 6.3.2.4). Genes: ddl (OA50_00909, A0A0B3S1X4)
  2 D-alanine + ATP = D-alanyl-D-alanine + ADP + phosphate + H(+) [RHEA:11224]
Member: UDP-N-acetylmuramate dehydrogenase (EC 1.3.1.98). Genes: murB (OA50_00910, A0A0B3S5P9)
  UDP-N-acetyl-alpha-D-muramate + NADP(+) = UDP-N-acetyl-3-O-(1-carboxyvinyl)-alpha-D-glucosamine + NADPH + H(+) [RHEA:12248]
Member: glutamate racemase (EC 5.1.1.3). Genes: murI (OA50_01642, A0A0B3ST65)
  L-glutamate = D-glutamate [RHEA:12813]
Member: UDP-N-acetylmuramoyl-L-alanine--D-glutamate ligase (EC 6.3.2.9). Genes: murD (OA50_00919, A0A0B3S1Y4)
  UDP-N-acetyl-alpha-D-muramoyl-L-alanine + D-glutamate + ATP = UDP-N-acetyl-alpha-D-muramoyl-L-alanyl-D-glutamate + ADP + phosphate + H(+) [RHEA:16429]
Member: UDP-N-acetylglucosamine 1-carboxyvinyltransferase (EC 2.5.1.7). Genes: murA (OA50_01076, A0A0B3S2J2)
  phosphoenolpyruvate + UDP-N-acetyl-alpha-D-glucosamine = UDP-N-acetyl-3-O-(1-carboxyvinyl)-alpha-D-glucosamine + phosphate [RHEA:18681]
Member: UDP-N-acetylmuramate--L-alanine ligase (EC 6.3.2.8). Genes: murC (OA50_00914, A0A0B3S1X9)
  UDP-N-acetyl-alpha-D-muramate + L-alanine + ATP = UDP-N-acetyl-alpha-D-muramoyl-L-alanine + ADP + phosphate + H(+) [RHEA:23372]
Member: UDP-N-acetylmuramoyl-L-alanyl-D-glutamate--2,6-diaminopimelate ligase (EC 6.3.2.13). Genes: murE (OA50_00922, A0A0B3RTN0)
  UDP-N-acetyl-alpha-D-muramoyl-L-alanyl-D-glutamate + meso-2,6-diaminopimelate + ATP = UDP-N-acetyl-alpha-D-muramoyl-L-alanyl-gamma-D-glutamyl-meso-2,6-diaminopimelate + ADP + phosphate + H(+) [RHEA:23676]
Member: peptidoglycan glycosyltransferase (EC 2.4.99.28). Genes: OA50_03053 (A0A0B3S0U4), mtgA (OA50_02789, A0A0B3S1B6), OA50_01256 (A0A0B3S4Y0), OA50_02740 (A0A0B3SQK0), mrdB (OA50_00300, A0A0B3SXW9)
  [GlcNAc-(1->4)-Mur2Ac(oyl-L-Ala-gamma-D-Glu-L-Lys-D-Ala-D-Ala)](n)-di-trans,octa-cis-undecaprenyl diphosphate + beta-D-GlcNAc-(1->4)-Mur2Ac(oyl-L-Ala-gamma-D-Glu-L-Lys-D-Ala-D-Ala)-di-trans,octa-cis-undecaprenyl diphosphate = [GlcNAc-(1->4)-Mur2Ac(oyl-L-Ala-gamma-D-Glu-L-Lys-D-Ala-D-Ala)](n+1)-di-trans,octa-cis-undecaprenyl diphosphate + di-trans,octa-cis-undecaprenyl diphosphate + H(+) [RHEA:23708]
Member: UDP-N-acetylmuramoyl-tripeptide--D-alanyl-D-alanine ligase (EC 6.3.2.10). Genes: murF (OA50_00921, A0A0B3SV54)
  D-alanyl-D-alanine + UDP-N-acetyl-alpha-D-muramoyl-L-alanyl-gamma-D-glutamyl-meso-2,6-diaminopimelate + ATP = UDP-N-acetyl-alpha-D-muramoyl-L-alanyl-gamma-D-glutamyl-meso-2,6-diaminopimeloyl-D-alanyl-D-alanine + ADP + phosphate + H(+) [RHEA:28374]
Member: phospho-N-acetylmuramoyl-pentapeptide-transferase (EC 2.7.8.13). Genes: mraY (OA50_00920, A0A0B3S5R5)
  UDP-N-acetyl-alpha-D-muramoyl-L-alanyl-gamma-D-glutamyl-meso-2,6-diaminopimeloyl-D-alanyl-D-alanine + di-trans,octa-cis-undecaprenyl phosphate = di-trans,octa-cis-undecaprenyl diphospho-N-acetyl-alpha-D-muramoyl-L-alanyl-D-glutamyl-meso-2,6-diaminopimeloyl-D-alanyl-D-alanine + UMP [RHEA:28386]
Member: undecaprenyldiphospho-muramoylpentapeptide beta-N-acetylglucosaminyltransferase (EC 2.4.1.227). Genes: murG (OA50_00915, A0A0B3S5Q7)
  di-trans,octa-cis-undecaprenyl diphospho-N-acetyl-alpha-D-muramoyl-L-alanyl-D-glutamyl-meso-2,6-diaminopimeloyl-D-alanyl-D-alanine + UDP-N-acetyl-alpha-D-glucosamine = di-trans,octa-cis-undecaprenyl diphospho-[N-acetyl-alpha-D-glucosaminyl-(1->4)]-N-acetyl-alpha-D-muramoyl-L-alanyl-D-glutamyl-meso-2,6-diaminopimeloyl-D-alanyl-D-alanine + UDP + H(+) [RHEA:31227]
Other members. Genes: OA50_01853 (A0A0B3RQB5), OA50_00816 (A0A0B3RTA8), OA50_03013 (A0A0B3S0R3), OA50_04399 (A0A0B3S2W2), OA50_02881 (A0A0B3S6V0), OA50_02404 (A0A0B3S854), murJ (OA50_02273, A0A0B3S993), OA50_02879 (A0A0B3SPQ1), OA50_01104 (A0A0B3SVP5), OA50_00088 (A0A0B3SXA5), OA50_00210 (A0A0B3SXN0)
